Pathway: Phenylalanine metabolism - Flagellimonas marinaquae
KEGG pathway maqi00360
Organism: Flagellimonas marinaquae (Prokaryotes > Bacteria > Bacteroidota > Flagellimonas)
Derived from the reference map by orthology, which does not show that the pathway is active here.
Class: Metabolism > Amino acid metabolism

Reactions:
  Phenylacetyl-CoA => 2-(1,2-Epoxy-1,2-dihydrophenyl)acetyl-CoA. Phenylacetyl-CoA + Oxygen + NADPH + H+ <=> 2-(1,2-Epoxy-1,2-dihydrophenyl)acetyl-CoA + H2O + NADP+ (R09838, EC 1.14.13.149). Catalysed by ring-1,2-phenylacetyl-CoA epoxidase subunit PaaE: LDL77_09195.
  (3S)-3-Hydroxyadipyl-CoA => 3-Oxoadipyl-CoA. (3S)-3-Hydroxyadipyl-CoA + NAD+ <=> 3-Oxoadipyl-CoA + NADH + H+ (R06941, EC 1.1.1.157). Catalysed by 3-hydroxybutyryl-CoA dehydrogenase: LDL77_19660.
  Phenylpyruvate <=> L-Phenylalanine. L-Phenylalanine + 2-Oxoglutarate <=> Phenylpyruvate + L-Glutamate (R00694, EC 2.6.1.1, 2.6.1.9). Catalysed by aspartate aminotransferase: LDL77_12840, LDL77_13135; histidinol-phosphate aminotransferase: LDL77_07880, LDL77_11660, hisC (LDL77_18075).
  D-Phenylalanine => Phenylpyruvate. D-Phenylalanine + H2O + Quinone <=> Phenylpyruvate + Ammonia + Hydroquinone (R01374, EC 1.4.5.1). Catalysed by D-amino-acid dehydrogenase: LDL77_04755, LDL77_17450.
  Phenylpyruvate => 2-Hydroxyphenylacetate. Phenylpyruvate + Oxygen <=> 2-Hydroxyphenylacetate + CO2 (R01372, EC 1.13.11.27). Catalysed by 4-hydroxyphenylpyruvate dioxygenase: hppD (LDL77_11690), hppD (LDL77_14720).
  D-Phenylalanine <=> Phenylpyruvate. D-Phenylalanine + 2-Oxoglutarate <=> Phenylpyruvate + D-Glutamate (R01582, EC 2.6.1.21). Catalysed by D-alanine transaminase: LDL77_16865.
  2-Phenylacetamide => Phenylacetic acid. 2-Phenylacetamide + H2O <=> Phenylacetic acid + Ammonia (R02540, EC 3.5.1.4). Catalysed by amidase: LDL77_13680.
  L-Phenylalanine => 2-Phenylacetamide. L-Phenylalanine + Oxygen <=> 2-Phenylacetamide + CO2 (R00698, EC 1.11.1.21). Catalysed by catalase-peroxidase: katG (LDL77_07480).
  L-Phenylalanine => Phenethylamine. L-Phenylalanine <=> Phenethylamine + CO2 (R00699, EC 4.1.1.28). Catalysed by aromatic-L-amino-acid/L-tryptophan decarboxylase: LDL77_12485.
  L-Phenylalanine => L-Tyrosine. Tetrahydrobiopterin + L-Phenylalanine + Oxygen <=> Dihydrobiopterin + L-Tyrosine + H2O (R01795, EC 1.14.16.1). Catalysed by phenylalanine-4-hydroxylase: LDL77_05865.
